One subsystem of EMBL GEMs Lactobacillus equigenerosi DSM 18793 JCM 14505, a genome-scale metabolic model of Lactobacillus equigenerosi DSM 18793 JCM 14505: 50 reactions and 20 genes.
The model file names no subsystems; reactions are grouped by the subsystem or pathway that their identifiers have in BiGG, VMH, KEGG or MetaCyc, so a group may be only a fragment of its pathway.

1. 3-hydroxycinnamate hydroxylase, EC 1.14.13.127
   3-hydroxycinnamic acid + H+ + NADH + O2 → 2,3-dihydroxicinnamic acid + H2O + NAD+  (cytosol)

2. 2,3-dihydroxycinnamate 1,2-dioxygenase, EC 1.13.11.16
   2,3-dihydroxicinnamic acid + O2 → H+ + 2-hydroxy-6-ketononatrienedioate  (cytosol)

3. 2-hydroxy-6-ketononotrienedioate hydrolase, EC 3.7.1.14
   H2O + 2-hydroxy-6-ketononatrienedioate → Fumarate + H+ + 2-Oxopent-4-enoate  (cytosol)

4. 2-oxopent-4-enoate hydratase, EC 4.2.1.80
   H2O + 2-Oxopent-4-enoate → 4-Hydroxy-2-oxopentanoate  (cytosol)
   Genes: WP_054653868.1

5. 4-hydroxy-2-oxopentanoate aldolase, EC 4.1.3.39
   4-Hydroxy-2-oxopentanoate → Acetaldehyde + Pyruvate  (cytosol)

6. Arbutin 6-phosphate glucohydrolase, EC 3.2.1.86
   Arbutin 6-phosphate + H2O → D-Glucose 6-phosphate + Hydroquinone  (cytosol)
   Genes: WP_054653353.1

7. Phosphoglucomutase, EC 5.4.2.5
   D-Glucose 1-phosphate ⇌ D-Glucose 6-phosphate  (cytosol)
   Genes: WP_054652018.1

8. Adenosine hydrolase, EC 3.2.2.8
   Adenosine + H2O → Adenine + D-Ribose  (cytosol)
   Genes: WP_054653668.1

9. Ribokinase, EC 2.7.1.15
   ATP + D-Ribose → ADP + H+ + Alpha-D-Ribose 5-phosphate  (cytosol)
   Genes: WP_054652228.1

10. Ribose 5-phosphate phosphatase
   H2O + Alpha-D-Ribose 5-phosphate → Phosphate + D-Ribose  (cytosol)
   Genes: WP_054652240.1

11. Alcohol dehydrogenase (glycerol), EC 1.1.1.72
   D-Glyceraldehyde + H+ + NADH ⇌ Glycerol + NAD+  (cytosol)

12. L-fucose isomerase, EC 5.3.1.3
   D Arabinose ⇌ D-Ribulose  (cytosol)
   Genes: WP_054653473.1

13. L-arabinose isomerase, EC 5.3.1.4
   L-Arabinose ⇌ L-Ribulose  (cytosol)
   Genes: WP_082405589.1

14. L-ribulokinase (L-ribulose), EC 2.7.1.16
   ATP + L-Ribulose → ADP + H+ + L-Ribulose 5-phosphate  (cytosol)
   Genes: WP_054652583.1

15. L-ribulose-phosphate 4-epimerase, EC 5.1.3.4
   L-Ribulose 5-phosphate ⇌ D-Xylulose 5-phosphate  (cytosol)

16. Arginine deiminase, EC 3.5.3.6
   L-Arginine + H2O → L-Citrulline + Ammonium  (cytosol)
   Genes: WP_054652516.1

17. Cytidine hydrolase, EC 3.2.2.8
   Cytidine + H2O → Cytosine + D-Ribose  (cytosol)
   Genes: WP_054652207.1 or WP_054653668.1

18. Deoxyribokinase, EC 2.7.1.15
   ATP + Deoxyribose → 2-Deoxy-D-ribose 5-phosphate + ADP + H+  (cytosol)
   Genes: WP_054652228.1

19. Deoxyribose-phosphate aldolase, EC 4.1.2.4
   2-Deoxy-D-ribose 5-phosphate → Acetaldehyde + Glyceraldehyde 3-phosphate  (cytosol)

20. Fatty acid oxidation (Butanoyl-CoA )
   Butanoyl-CoA + FAD + H2O + NAD+ → Acetoacetyl-CoA + FADH2 + H+ + NADH  (cytosol)

21. Beta-fructofuranosidase, EC 3.2.1.26
   H2O + Sucrose 6-phosphate → D-Fructose + D-Glucose 6-phosphate  (cytosol)
   Genes: WP_054653404.1

22. Xylose isomerase, EC 5.3.1.5
   D-Glucose ⇌ D-Fructose  (cytosol)

23. Glycerol-3-phosphate dehydrogenase (NADP), EC 1.1.1.94
   Glycerol 3-phosphate + NADP+ ⇌ Dihydroxyacetone phosphate + H+ + NADPH  (cytosol)
   Genes: WP_054652052.1

24. Glycerol-3-phosphatase, EC 3.1.3.21
   Glycerol 3-phosphate + H2O → Glycerol + Phosphate  (cytosol)
   Genes: WP_054652240.1

25. A-galactosidase (melibiose), EC 3.2.1.22
   H2O + Melibiose → D-Galactose + D-Glucose  (cytosol)
   Genes: WP_054652273.1

26. Galactokinase, EC 2.7.1.6
   ATP + D-Galactose ⇌ ADP + Alpha-D-Galactose 1-phosphate + H+  (cytosol)

27. UDPglucose--hexose-1-phosphate uridylyltransferase, EC 2.7.7.12
   Alpha-D-Galactose 1-phosphate + UDPglucose ⇌ D-Glucose 1-phosphate + UDPgalactose  (cytosol)

28. UDPglucose 4-epimerase, EC 5.1.3.2
   UDPglucose ⇌ UDPgalactose  (cytosol)

29. Hydroxypyruvate reductase (NADH), EC 1.1.1.81
   H+ + Hydroxypyruvate + NADH → (R)-Glycerate + NAD+  (cytosol)
   Genes: WP_054652230.1

30. B-galactosidase, EC 3.2.1.23
   H2O + Lactose → D-Galactose + D-Glucose  (cytosol)
   Genes: WP_082405638.1

31. Mannose-6-phosphate isomerase, EC 5.3.1.8
   D-Mannose 6-phosphate ⇌ D-Fructose 6-phosphate  (cytosol)
   Genes: WP_054652125.1

32. D-fructose 6-phosphate phosphatase
   D-Fructose 6-phosphate + H2O → D-Fructose + Phosphate  (cytosol)
   Genes: WP_054652240.1

33. Maltodextrin glucosidase (maltoheptaose), EC 3.2.1.20
   H2O + Maltoheptaose → D-Glucose + Maltohexaose  (cytosol)
   Genes: WP_054653354.1

34. Maltodextrin glucosidase (maltohexaose), EC 3.2.1.20
   H2O + Maltohexaose → D-Glucose + Maltopentaose  (cytosol)
   Genes: WP_054653354.1

35. Maltodextrin glucosidase (maltopentaose), EC 3.2.1.74
   H2O + Maltopentaose → D-Glucose + Maltotetraose  (cytosol)
   Genes: WP_054653354.1

36. Maltodextrin glucosidase (maltotetraose)
   H2O + Maltotetraose → D-Glucose + Maltotriose  (cytosol)
   Genes: WP_054653354.1

37. Maltodextrin glucosidase (maltotriose), EC 3.2.1.20
   H2O + Maltotriose → D-Glucose + Maltose  (cytosol)
   Genes: WP_054653354.1

38. Methylmalonyl-CoA mutase
   Succinyl-CoA → (S)-Methylmalonyl-CoA  (cytosol)

39. Mannose 6-phosphate phosphatase
   H2O + D-Mannose 6-phosphate → D-Mannose + Phosphate  (cytosol)
   Genes: WP_054652240.1

40. Pyruvate synthase
   2-Oxobutanoate + CoA + Ferredoxin (oxidized form 4:2) ⇌ CO2 + H+ + Propanoyl-CoA + Ferredoxin (reduced form 4:2)  (cytosol)

41. Phosphate acetyltransferase, EC 2.3.1.8
   Phosphate + Propanoyl-CoA → CoA + Propanoyl phosphate  (cytosol)
   Genes: WP_054652030.1

42. Propionate kinase, EC 2.7.2.15
   ADP + Propanoyl phosphate ⇌ ATP + Propionate (n-C3:0)  (cytosol)

43. Acetate-CoA ligase (ADP-forming), EC 6.2.1.13
   ATP + CoA + Propionate (n-C3:0) → ADP + Phosphate + Propanoyl-CoA  (cytosol)

44. Sucrose hydrolyzing enzyme, EC 3.2.1.48
   H2O + Sucrose → D-Fructose + D-Glucose  (cytosol)
   Genes: WP_054653354.1 or WP_054653404.1

45. Trehalose-6-phosphate hydrolase, EC 3.2.1.93
   H2O + Alpha,alpha'-Trehalose 6-phosphate → D-Glucose 6-phosphate + D-Glucose  (cytosol)
   Genes: WP_054653354.1

46. Uridine hydrolase, EC 3.2.2.3
   H2O + Uridine → D-Ribose + Uracil  (cytosol)
   Genes: WP_054652207.1 or WP_054653668.1

47. Xylose isomerase, EC 5.3.1.5
   D-Xylose ⇌ D-Xylulose  (cytosol)

48. Xylulokinase, EC 2.7.1.17
   ATP + D-Xylulose → ADP + H+ + D-Xylulose 5-phosphate  (cytosol)

49. Formyl-CoA Transferase, EC 2.8.3.16
   Formyl-CoA + Oxalate ⇌ Formate + Oxalyl-CoA  (cytosol)
   Genes: WP_054653001.1

50. Oxalyl-CoA decarboxylase, EC 4.1.1.8
   H+ + Oxalyl-CoA → CO2 + Formyl-CoA  (cytosol)

Genes: WP_054653353.1, WP_054653668.1, WP_054653473.1, WP_082405589.1, WP_054652516.1, WP_054652207.1, WP_054652228.1, WP_054652240.1, WP_054653404.1, WP_054653001.1, WP_054652052.1, WP_054652273.1, WP_054652230.1, WP_082405638.1, WP_054652125.1, WP_054653354.1, WP_054653868.1, WP_054652018.1, WP_054652030.1, WP_054652583.1

Subsystem: Alternate Carbon Metabolism